L-tryptophan biosynthesis in Sphingobium yanoikuyae ATCC 51230

Class: Amino-acid biosynthesis. Proteins placed by automatic annotation (unreviewed entries).

Sub-pathway: L-tryptophan from chorismate
Step 1 of 5: anthranilate synthase (EC 4.1.3.27). Genes: trpE (HMPREF9718_03619, K9CSS5)
  chorismate + L-glutamine = anthranilate + pyruvate + L-glutamate + H(+) [RHEA:21732]
Step 2 of 5: anthranilate phosphoribosyltransferase (EC 2.4.2.18). Genes: trpD (HMPREF9718_00460, K9CWV2)
  N-(5-phospho-beta-D-ribosyl)anthranilate + diphosphate = 5-phospho-alpha-D-ribose 1-diphosphate + anthranilate [RHEA:11768]
Step 3 of 5: phosphoribosylanthranilate isomerase (EC 5.3.1.24). Genes: trpF (HMPREF9718_00637, K9D1C7)
  N-(5-phospho-beta-D-ribosyl)anthranilate = 1-(2-carboxyphenylamino)-1-deoxy-D-ribulose 5-phosphate [RHEA:21540]
Step 4 of 5: indole-3-glycerol-phosphate synthase (EC 4.1.1.48). Genes: trpC (HMPREF9718_00461, K9DGZ4)
  1-(2-carboxyphenylamino)-1-deoxy-D-ribulose 5-phosphate + H(+) = (1S,2R)-1-C-(indol-3-yl)glycerol 3-phosphate + CO2 + H2O [RHEA:23476]
Step 5 of 5: tryptophan synthase (EC 4.2.1.20). Genes: trpA (HMPREF9718_00639, K9CY73), trpB (HMPREF9718_00638, K9DDI2)
  (1S,2R)-1-C-(indol-3-yl)glycerol 3-phosphate + L-serine = D-glyceraldehyde 3-phosphate + L-tryptophan + H2O [RHEA:10532]
